Organism: Corynebacterium pseudotuberculosis C231. Proteins placed by automatic annotation (unreviewed entries).

Member: apolipoprotein N-acyltransferase (EC 2.3.1.269). Genes: lnt (CPC231_05140, D9QAB7)
  N-terminal S-1,2-diacyl-sn-glyceryl-L-cysteinyl-[lipoprotein] + a glycerophospholipid = N-acyl-S-1,2-diacyl-sn-glyceryl-L-cysteinyl-[lipoprotein] + a 2-acyl-sn-glycero-3-phospholipid + H(+) [RHEA:48228]

Pathway: lipoprotein biosynthesis (N-acyl transfer) (protein modification) in Corynebacterium pseudotuberculosis C231.
